Pathway: Homologous recombination - Amycolatopsis keratiniphila
KEGG pathway aoi03440
Organism: Amycolatopsis keratiniphila (Prokaryotes > Bacteria > Actinomycetota > Amycolatopsis)
The steps and any description are KEGG's general ones. This genome's genes are matched to them by orthology.
Class: Genetic Information Processing > Replication and repair

Genes
ssb (AORI_5556): single-strand DNA-binding protein [K03111]
ssb (AORI_8046): single-strand DNA-binding protein [K03111]
ssb (AORI_1907): single-strand DNA-binding protein [K03111]
recF (AORI_0004): DNA replication and repair protein RecF [K03629]
recO (AORI_2088): DNA repair protein RecO (recombination protein O) [K03584]
recR (AORI_7684): recombination protein RecR [K06187]
recA (AORI_2329): recombination protein RecA [K03553]
polA (AORI_5164): DNA polymerase I [K02335; EC 2.7.7.7]
ruvA (AORI_4423): holliday junction DNA helicase RuvA [K03550]
ruvB (AORI_4422): holliday junction DNA helicase RuvB [K03551; EC 5.6.2.4]
ruvC (AORI_4424): crossover junction endodeoxyribonuclease RuvC [K01159; EC 3.1.21.10]
recG (AORI_6117): ATP-dependent DNA helicase RecG [K03655; EC 5.6.2.4]
recG (AORI_7970): ATP-dependent DNA helicase RecG [K03655; EC 5.6.2.4]
dnaE (AORI_5777): DNA polymerase III subunit alpha [K02337; EC 2.7.7.7]
dnaE (AORI_6476): DNA polymerase III subunit alpha [K02337; EC 2.7.7.7]
dnaN (AORI_7623): DNA polymerase III subunit beta [K02338; EC 2.7.7.7]
dnaN (AORI_0002): DNA polymerase III subunit beta [K02338; EC 2.7.7.7]
dnaX (AORI_7690): DNA polymerase III subunit gamma/tau [K02343; EC 2.7.7.7]
holA (AORI_2020): DNA polymerase III subunit delta [K02340; EC 2.7.7.7]
holB (AORI_7563): DNA polymerase III subunit delta' [K02341; EC 2.7.7.7]
dnaQ (AORI_5718): DNA polymerase III subunit epsilon [K02342; EC 2.7.7.7]
priA (AORI_2752): primosomal protein N' (replication factor Y) (superfamily II helicase) [K04066; EC 5.6.2.4]
